A KEGG organism pathway
Organism: Desulfonema limicola (Prokaryotes > Bacteria > Thermodesulfobacteriota > Desulfonema)
The steps and any description are KEGG's general ones. This genome's genes are matched to them by orthology.

[Genes]
  rpsA2 (dnl_63440): 30S ribosomal protein S1 [K02945]
  rpsA1 (dnl_20560): 30S ribosomal protein S1 [K02945]
  rpsB (dnl_48780): 30S ribosomal protein S2 [K02967]
  rpsC (dnl_10890): 30S ribosomal protein S3 [K02982]
  rpsD (dnl_11050): 30S ribosomal protein S4 [K02986]
  rpsE (dnl_10980): 30S ribosomal protein S5 [K02988]
  rpsF (dnl_26480): 30S ribosomal protein S6 [K02990]
  rpsG (dnl_10810): 30S ribosomal protein S7 [K02992]
  rpsH (dnl_10950): 30S ribosomal protein S8 [K02994]
  rpsI (dnl_52580): 30S ribosomal protein S9 [K02996]
  rpsJ (dnl_10830): 30S ribosomal protein S10 [K02946]
  rpsK (dnl_11040): 30S ribosomal protein S11 [K02948]
  rpsL (dnl_10800): 30S ribosomal protein S12 [K02950]
  rpsO (dnl_08680): 30S ribosomal protein S15 [K02956]
  rpsP (dnl_20360): 30S ribosomal protein S16 [K02959]
  rpsQ (dnl_10915): 30S ribosomal protein S17 [K02961]
  rpsR (dnl_26490): 30S ribosomal protein S18 [K02963]
  rpsS (dnl_10880): 30S ribosomal protein S19 [K02965]
  rpsT (dnl_18250): 30S ribosomal protein S20 [K02968]
  rpsU (dnl_52800): 30S ribosomal protein S21 [K02970]
  rplA (dnl_10750): 50S ribosomal protein L1 [K02863]
  rplB (dnl_10870): 50S ribosomal protein L2 [K02886]
  rplC (dnl_10840): 50S ribosomal protein L3 [K02906]
  rplD (dnl_10850): 50S ribosomal protein L4 [K02926]
  rplE (dnl_10940): 50S ribosomal protein L5 [K02931]
  rplF (dnl_10960): 50S ribosomal protein L6 [K02933]
  rplL (dnl_10770): 50S ribosomal protein L7/L12 [K02935]
  rplI (dnl_26510): 50S ribosomal protein L9 [K02939]
  rplJ (dnl_10760): 50S ribosomal protein L10 [K02864]
  rplK (dnl_10740): 50S ribosomal protein L11 [K02867]
  rplM (dnl_52590): 50S ribosomal protein L13 [K02871]
  rplN (dnl_10920): 50S ribosomal protein L14 [K02874]
  rplO (dnl_11000): 50S ribosomal protein L15 [K02876]
  rplP (dnl_10900): 50S ribosomal protein L16 [K02878]
  rplQ (dnl_11070): 50S ribosomal protein L17 [K02879]
  rplR (dnl_10970): 50S ribosomal protein L18 [K02881]
  rplS (dnl_20310): 50 S ribosomal protein L19 [K02884]
  rplT (dnl_57910): 50S ribosomal protein L20 [K02887]
  rplU (dnl_21380): 50S ribosomal protein L21 [K02888]
  rplW (dnl_10860): 50S ribosomal protein L23 [K02892]
  rplX (dnl_10930): 50S ribosomal protein L24 [K02895]
  rplY (dnl_18940): 50S ribosomal protein L25 [K02897]
  rpmA (dnl_21390): 50S ribosomal protein L27 [K02899]
  rpmB (dnl_12260): 50S ribosomal protein L28 [K02902]
  rpmC (dnl_10910): 50S ribosomal protein L29 [K02904]
  rpmD (dnl_10990): 50S ribosomal protein L30 [K02907]
  rpmE (dnl_48810): 50S ribosomal protein L31 [K02909]
  rpmF (dnl_35040): 50S ribosomal protein L32 [K02911]
  rmpH (dnl_03500): 50S ribosomal protein L34 [K02914]
  rpmI (dnl_57920): 50S ribosomal protein L35 [K02916]
  dnl_58250: 16S ribosomal RNA [K01977]
  dnl_15755: 23S ribosomal RNA [K01980]
  dnl_58242: 5S ribosomal RNA [K01985]
  dnl_15759: 5S ribosomal RNA [K01985]

Name of this pathway: Ribosome - Desulfonema limicola
KEGG pathway dli03010
Class: Genetic Information Processing > Translation
